Nicotinate and nicotinamide metabolism - Rhodopirellula sp. P2
KEGG pathway rhoi00760
Organism: Rhodopirellula sp. P2 (Prokaryotes > Bacteria > Planctomycetota > Rhodopirellula)
Derived from the reference map by orthology, which does not show that the pathway is active here.
Only part of this genome's gene assignments is listed here.
Class: Metabolism > Metabolism of cofactors and vitamins

[NAD biosynthesis, aspartate => quinolinate => NAD (module M00115, complete in this genome)]
1. L-Aspartate => Iminoaspartate. L-Aspartate + Oxygen <=> Iminoaspartate + Hydrogen peroxide (R00481, EC 1.4.3.16). Catalysed by L-aspartate oxidase: nadB (PSR62_16650).
2. Iminoaspartate => Quinolinate. Quinolinate + 2 H2O + Orthophosphate <=> Iminoaspartate + Glycerone phosphate (R04292, EC 2.5.1.72). Catalysed by quinolinate synthase: nadA (PSR62_08730).
3. Quinolinate => Nicotinate D-ribonucleotide. Nicotinate D-ribonucleotide + Diphosphate + CO2 <=> Quinolinate + 5-Phospho-alpha-D-ribose 1-diphosphate (R03348, EC 2.4.2.19). Catalysed by nicotinate-nucleotide pyrophosphorylase (carboxylating): nadC (PSR62_10325).
4. Nicotinate D-ribonucleotide <=> Deamino-NAD+. ATP + Nicotinate D-ribonucleotide <=> Diphosphate + Deamino-NAD+ (R03005, EC 2.7.7.18). Catalysed by nicotinate-nucleotide adenylyltransferase: nadD (PSR62_06785).
5. Deamino-NAD+ => NAD+. ATP + Deamino-NAD+ + L-Glutamine + H2O <=> AMP + Diphosphate + NAD+ + L-Glutamate (R00257, EC 6.3.5.1). Catalysed by NAD+ synthase (glutamine-hydrolysing): PSR62_12550.

[Further reactions]
Succinate semialdehyde => Succinate. Succinate semialdehyde + NAD+ + H2O <=> Succinate + NADH + H+ (R00713, EC 1.2.1.16). Catalysed by succinate-semialdehyde dehydrogenase / glutarate-semialdehyde dehydrogenase: PSR62_01650.
Succinate semialdehyde => Succinate. Succinate semialdehyde + NADP+ + H2O <=> Succinate + NADPH + H+ (R00714, EC 1.2.1.16, 1.2.1.79). Catalysed by succinate-semialdehyde dehydrogenase / glutarate-semialdehyde dehydrogenase: PSR62_01650.
Nicotinate D-ribonucleotide => Nicotinate D-ribonucleoside. Nicotinate D-ribonucleotide + H2O <=> Nicotinate D-ribonucleoside + Orthophosphate (R03346, EC 3.1.3.5). Catalysed by 5'-nucleotidase: PSR62_05265; 5'/3'-nucleotidase: surE (PSR62_03170), surE (PSR62_03855).
Nicotinate D-ribonucleoside <=> Nicotinate. Nicotinate D-ribonucleoside + Orthophosphate <=> Nicotinate + alpha-D-Ribose 1-phosphate + H+ (R02295, EC 2.4.2.1). Catalysed by purine-nucleoside phosphorylase: PSR62_10390, PSR62_13130.
Nicotinamide D-ribonucleotide <=> NAD+. ATP + Nicotinamide D-ribonucleotide <=> Diphosphate + NAD+ (R00137, EC 2.7.7.18). Catalysed by nicotinate-nucleotide adenylyltransferase: nadD.
NAD+ => NADP+. ATP + NAD+ <=> ADP + NADP+ (R00104, EC 2.7.1.23). Catalysed by NAD+ kinase: PSR62_19235.
NAD+ <=> NADP+. NADPH + NAD+ <=> NADP+ + NADH (R00112, EC 1.6.1.1). Catalysed by NAD(P) transhydrogenase: sthA (PSR62_12440).
NAD+ => Nicotinamide. NAD+ + Histone N6-acetyl-L-lysine + H2O <=> Nicotinamide + Histone-L-lysine + O-Acetyl-ADP-ribose + H+ (R10633, EC 2.3.1.286). Catalysed by NAD-dependent protein deacetylase/lipoamidase: PSR62_06870.
NAD+ => Nicotinamide. NAD+ + Protein N6-acetyl-L-lysine + H2O <=> Nicotinamide + Protein lysine + O-Acetyl-ADP-ribose + H+ (R10634, EC 2.3.1.286). Catalysed by NAD-dependent protein deacetylase/lipoamidase: PSR62_06870.
NAD+ <=> NADP+. NADPH + NAD+ + H+ <=> NADP+ + NADH + H+ (R13176, EC 7.1.1.1). Catalysed by proton-translocating NAD(P)+ transhydrogenase subunit alpha: PSR62_24540, PSR62_24545; proton-translocating NAD(P)+ transhydrogenase subunit beta: PSR62_24550.
Nicotinamide D-ribonucleotide => Nicotinate D-ribonucleotide. Nicotinamide D-ribonucleotide + H2O <=> Nicotinate D-ribonucleotide + Ammonia (R02322, EC 3.5.1.42). Catalysed by nicotinamide-nucleotide amidase: PSR62_02335.
Nicotinamide D-ribonucleotide => Nicotinamide-beta-riboside. Nicotinamide D-ribonucleotide + H2O <=> Nicotinamide-beta-riboside + Orthophosphate (R02323, EC 3.1.3.5). Catalysed by 5'-nucleotidase: PSR62_05265; 5'/3'-nucleotidase: surE.
Nicotinamide-beta-riboside <=> Nicotinamide. Nicotinamide-beta-riboside + Orthophosphate <=> Nicotinamide + alpha-D-Ribose 1-phosphate (R02294, EC 2.4.2.1). Catalysed by purine-nucleoside phosphorylase: PSR62_10390, PSR62_13130.

[Modules complete in this genome]
NAD biosynthesis, aspartate => quinolinate => NAD (M00115)
